Planktothrix_rubescens_NIVA-CYA_407_net_KBase_model (jackmeersman/ComputationalBiologyResearch): Pyruvate metabolism
Organism: Planktothrix rubescens
8 reactions and 9 genes.
The model file names no subsystems; reactions are grouped by the subsystem or pathway that their identifiers have in BiGG, VMH, KEGG or MetaCyc, so a group may be only a fragment of its pathway.

reaction | equation | compartment | EC | gene rule | PMID
rxn00251_c0: phosphate oxaloacetate carboxy lyase adding phosphatephosphoenolpyruvate forming | Phosphate + Oxaloacetate + H+ <-> H2O + CO2 + Phosphoenolpyruvate | cytosol_0 | 4.1.1.31 | kb|g.208432.CDS.1889 | -
rxn00161_c0: (S)-Malate:NADP+ oxidoreductase(oxaloacetate-decarboxylating) | NADP + L-Malate -> NADPH + CO2 + Pyruvate | cytosol_0 | 1.1.1.40 | kb|g.208432.CDS.2247 | -
rxn00146_c0: Lactate ferricytochrome c 2 oxidoreductase | 2 Cytochrome c3+ + D-Lactate <-> Pyruvate + 2 H+ + 2 Cytochrome c2+ | cytosol_0 | 1.1.2.4 | kb|g.208432.CDS.2356 | -
rxn00147_c0: ATP:pyruvate,water phosphotransferase | H2O + ATP + Pyruvate -> Phosphate + AMP + Phosphoenolpyruvate + 3 H+ | cytosol_0 | 2.7.9.2 | kb|g.208432.CDS.1707 or kb|g.208432.CDS.3480 or kb|g.208432.CDS.1717 | -
rxn00500_c0: Lactate NAD oxidoreductase | NAD + D-Lactate <-> NADH + Pyruvate + H+ | cytosol_0 | 1.1.1.28 | ((kb|g.208432.CDS.2356)) or ((kb|g.208432.CDS.2356)) | -
rxn00542_c0: S lactate acetaldehyde lyase formate forming | L-Lactate <-> Formate + Acetaldehyde | cytosol_0 | 4.1.2.36 | kb|g.208432.CDS.2905 | -
rxn01274_c0: S Lactoylglutathione hydrolase | H2O + (R)-S-Lactoylglutathione -> GSH + H+ + D-Lactate | cytosol_0 | 3.1.2.6 | kb|g.208432.CDS.3211 | -
rxn01834_c0: S Lactoylglutathione methylglyoxal lyase isomerizing | (R)-S-Lactoylglutathione <-> GSH + 2-Oxopropanal | cytosol_0 | 4.4.1.5 | kb|g.208432.CDS.4222 | -

Genes: kb|g.208432.CDS.2356, kb|g.208432.CDS.1707, kb|g.208432.CDS.3480, kb|g.208432.CDS.1717, kb|g.208432.CDS.1889, kb|g.208432.CDS.2247, kb|g.208432.CDS.2905, kb|g.208432.CDS.3211, kb|g.208432.CDS.4222